One subsystem of EMBL GEMs Croceitalea dokdonensis DOKDO 023, a genome-scale metabolic model of Croceitalea dokdonensis DOKDO 023: 56 reactions and 28 genes.
The model file names no subsystems; reactions are grouped by the subsystem or pathway that their identifiers have in BiGG, VMH, KEGG or MetaCyc, so a group may be only a fragment of its pathway.

- Adenosine [extracellular space] + H+ [extracellular space] => Adenosine [cytosol] + H+ [cytosol]. Adenosine transport in via proton symport, encoded by WP_054558111.1.
- L-Aspartate [extracellular space] + H+ [extracellular space] <=> L-Aspartate [cytosol] + H+ [cytosol]. L aspartate reversible transport via proton symport, encoded by WP_054558634.1.
- Cadmium [cytosol] + H+ [extracellular space] + Potassium [extracellular space] => H+ [cytosol] + Potassium [cytosol] + Cadmium [extracellular space]. Cadminum transport out via antiport, encoded by WP_054559903.1.
- Citrate [extracellular space] + H+ [extracellular space] + Nickel [extracellular space] => Citrate [cytosol] + H+ [cytosol] + Nickel [cytosol]. Citrate transport in via Ni complex, no gene assigned.
- Co2+ [cytosol] <=> Co2+ [extracellular space]. Cobalt (Co+2) transport via diffusion (extracellular to cytoplasm), encoded by WP_054557682.1.
- ATP [cytosol] + Cu2+ [cytosol] + H2O [cytosol] => ADP [cytosol] + H+ [cytosol] + Phosphate [cytosol] + Cu2+ [extracellular space]. Copper export via ATPase (EC 3.6.3.4), encoded by WP_054558451.1.
- Cytidine [extracellular space] + H+ [extracellular space] => Cytidine [cytosol] + H+ [cytosol]. Cytidine transport in via proton symport, encoded by WP_054558111.1.
- H+ [extracellular space] + Diacetyl [cytosol] => H+ [cytosol] + Diacetyl [extracellular space]. Diacetyl transport out via proton antiport, no gene assigned.
- D-Alanine [extracellular space] + H+ [extracellular space] <=> D-Alanine [cytosol] + H+ [cytosol]. D-alanine transport via proton symport, encoded by WP_054559372.1 or WP_054559468.1.
- Dodecanoate (n-C12:0) [periplasm] + H+ [periplasm] => Dodecanoate (n-C12:0) [cytosol] + H+ [cytosol]. Dodecanoate transport via proton symport, encoded by WP_054558952.1.
- H+ [extracellular space] + Dextrin [extracellular space] => H+ [cytosol] + Dextrin [cytosol]. Dextrin transport in via proton symport, no gene assigned.
- Dihydroxyacetone [extracellular space] <=> Dihydroxyacetone [cytosol]. Dihydroxyacetone transport via facilitated diffusion, no gene assigned.
- H+ [extracellular space] + D-Serine [extracellular space] <=> H+ [cytosol] + D-Serine [cytosol]. D-serine transport via proton symport, encoded by WP_054559468.1.
- ATP [cytosol] + H2O [cytosol] + Fe2+ [extracellular space] => ADP [cytosol] + Fe2+ [cytosol] + H+ [cytosol] + Phosphate [cytosol]. Iron (II) transport via ABC system, encoded by WP_054557517.1 or WP_054558852.1.
- D-Fructose [periplasm] + H+ [periplasm] => D-Fructose [cytosol] + H+ [cytosol]. D-fructose transport in via proton symport (periplasm), encoded by WP_054559598.1.
- D-Galacturonate [extracellular space] + H+ [extracellular space] <=> D-Galacturonate [cytosol] + H+ [cytosol]. D-galacturonate transport via proton symport, reversible, encoded by WP_054560323.1 or WP_054560329.1.
- D-Glucuronate [extracellular space] + H+ [extracellular space] <=> D-Glucuronate [cytosol] + H+ [cytosol]. D-glucuronate transport via proton symport, reversible, encoded by WP_054560323.1 or WP_054560329.1.
- ATP [cytosol] + H2O [cytosol] + Beta-1,3/1,4-glucan (Barley, n=6, Glc beta1->3,4 Glc) [extracellular space] => ADP [cytosol] + H+ [cytosol] + Phosphate [cytosol] + Beta-1,3/1,4-glucan (Barley, n=6, Glc beta1->3,4 Glc) [cytosol]. Glucan transport via ATP transporter, no gene assigned.
- ATP [cytosol] + H2O [cytosol] + Beta-1,3/1,4-glucan (Barley, n=4, Glc beta1->3,4 Glc) [extracellular space] => ADP [cytosol] + H+ [cytosol] + Phosphate [cytosol] + Beta-1,3/1,4-glucan (Barley, n=4, Glc beta1->3,4 Glc) [cytosol]. Glucan transport via ATP transporter, no gene assigned.
- L-Glutamate [extracellular space] + H+ [extracellular space] <=> L-Glutamate [cytosol] + H+ [cytosol]. L glutamate transport via proton symport  reversible, encoded by WP_054557569.1 or WP_054558634.1.
- L-Glutamate [extracellular space] + Sodium [extracellular space] => L-Glutamate [cytosol] + Sodium [cytosol]. Na+/glutamate symport, encoded by WP_054557569.1.
- Glycerol [extracellular space] => Glycerol [cytosol]. Glycerol transport via uniport (facilitated diffusion), encoded by WP_054558353.1.
- H+ [periplasm] + Hexadecanoate (n-C16:0) [periplasm] => H+ [cytosol] + Hexadecanoate (n-C16:0) [cytosol]. Hexadecanoate transport via proton symport, encoded by WP_054557845.1.
- H+ [extracellular space] + L-Isoleucine [extracellular space] <=> H+ [cytosol] + L-Isoleucine [cytosol]. L isoleucine reversible transport via proton symport, encoded by WP_054560016.1.
- H+ [extracellular space] + Myo-Inositol [extracellular space] <=> H+ [cytosol] + Myo-Inositol [cytosol]. Inositol transport in via proton symport, no gene assigned.
- Potassium [extracellular space] => Potassium [cytosol]. Potassium transport via uniport (facilitated diffusion), encoded by WP_054557690.1.
- Phosphoenolpyruvate [cytosol] + Lactose [extracellular space] => Pyruvate [cytosol] + Lactose-6-phosphate [cytosol]. Lactose transport via PEP:Pyr PTS, no gene assigned.
- H+ [extracellular space] + L-Leucine [extracellular space] <=> H+ [cytosol] + L-Leucine [cytosol]. L leucine reversible transport via proton symport, encoded by WP_054560016.1.
- ATP [cytosol] + H2O [cytosol] + Laminaribiose [extracellular space] => ADP [cytosol] + H+ [cytosol] + Phosphate [cytosol] + Laminaribiose [cytosol]. Laminoribiose transport via ABC-transporter, no gene assigned.
- L-Lysine [cytosol] + H+ [extracellular space] => H+ [cytosol] + L-Lysine [extracellular space]. L lysine transport out via proton antiport reversible, encoded by WP_054559237.1.
- H+ [extracellular space] + D-Malate [extracellular space] => H+ [cytosol] + D-Malate [cytosol]. D malate transport in via proton symport, no gene assigned.
- L-Lactate [cytosol] + Sodium [cytosol] + 2 H+ [extracellular space] + L-Malate [extracellular space] => 2 H+ [cytosol] + L-Malate [cytosol] + L-Lactate [extracellular space] + Sodium [extracellular space]. Malate HNa lactate antiporter, encoded by WP_054557764.1.
- ATP [cytosol] + H2O [cytosol] + Maltoheptaose [extracellular space] => ADP [cytosol] + H+ [cytosol] + Maltoheptaose [cytosol] + Phosphate [cytosol]. MALTHPabc, no gene assigned.
- Magnesium [extracellular space] => Magnesium [cytosol]. Magnesium transport in/out via permease (no H+), encoded by WP_054557682.1 or WP_054559075.1.
- H+ [extracellular space] + Mn2+ [extracellular space] => H+ [cytosol] + Mn2+ [cytosol]. Manganese transport in via proton symport, encoded by WP_054557741.1.
- H+ [periplasm] + Ammonium [periplasm] => H+ [cytosol] + Ammonium [cytosol]. Ammonia ireversible transport (periplasm), encoded by WP_054560208.1.
- H+ [periplasm] + Undecaprenyl diphosphate galactose-rhamnose-mannose-abequose-acetyl [cytosol] => H+ [cytosol] + Undecaprenyl diphosphate galactose-rhamnose-mannose-abequose-acetyl [periplasm]. O-antigen unit (O5) translocase, no gene assigned.
- Undecaprenyl diphosphate galactose-rhamnose-mannose-abequose-acetyl [periplasm] => Undecaprenyl diphosphate galactose-rhamnose-mannose-abequose-acetyl [extracellular space]. O-antigen unit (O5) translocase, no gene assigned.
- H+ [periplasm] + Octadecanoate (n-C18:0) [periplasm] => H+ [cytosol] + Octadecanoate (n-C18:0) [cytosol]. Octadecanoate transport via proton symport, no gene assigned.
- H+ [periplasm] + Octadecenoate (n-C18:1) [periplasm] => H+ [cytosol] + Octadecenoate (n-C18:1) [cytosol]. Octadecenoate transport via proton symport, no gene assigned.
- Phthiocerol dimycocerosate A (Mtb) [cytosol] => Phthiocerol dimycocerosate A (Mtb) [extracellular space]. Pdima translocase, no gene assigned.
- 3 Sodium [extracellular space] + Phosphate [extracellular space] => 3 Sodium [cytosol] + Phosphate [cytosol]. Phosphate transport in/out via three Na+ symporter, encoded by WP_083467602.1.
- H+ [extracellular space] + Sulfate [extracellular space] => H+ [cytosol] + Sulfate [cytosol]. Sulfate transport in via proton symport, encoded by WP_054558594.1 or WP_054558712.1 or WP_054558973.1.
- ATP [cytosol] + H2O [cytosol] + Spermidine [extracellular space] => ADP [cytosol] + H+ [cytosol] + Phosphate [cytosol] + Spermidine [cytosol]. Spermidine transport via ABC system (EC 3.6.3.31), no gene assigned.
- Sulfur [extracellular space] <=> Sulfur [cytosol]. Sulfur diffusion, spontaneous (no gene).
- Succinate [cytosol] + L-tartrate [extracellular space] <=> L-tartrate [cytosol] + Succinate [extracellular space]. Tartrate/succinate antiporter, no gene assigned.
- H+ [extracellular space] + Thymidine [extracellular space] => H+ [cytosol] + Thymidine [cytosol]. Thymidine transport in via proton symport, encoded by WP_054558111.1.
- Phosphoenolpyruvate [cytosol] + Trehalose [extracellular space] => Pyruvate [cytosol] + Alpha,alpha'-Trehalose 6-phosphate [cytosol]. Trehalose transport via PEP:Pyr PTS (EC 2.7.1.69), no gene assigned.
- H+ [periplasm] + Tetradecanoate (n-C14:0) [periplasm] => H+ [cytosol] + Tetradecanoate (n-C14:0) [cytosol]. Tetradecanoate transport via proton symport, encoded by WP_054558952.1.
- H+ [extracellular space] + Urate [extracellular space] <=> H+ [cytosol] + Urate [cytosol]. Urate permease, no gene assigned.
- H+ [extracellular space] + L-Valine [extracellular space] <=> H+ [cytosol] + L-Valine [cytosol]. L valine reversible transport via proton symport, encoded by WP_054560016.1.
- ATP [cytosol] + H2O [cytosol] + Xylotriose [extracellular space] => ADP [cytosol] + H+ [cytosol] + Phosphate [cytosol] + Xylotriose [cytosol]. Xylotriose ABC transport, no gene assigned.
- ATP [cytosol] + H2O [cytosol] + Xylan (4 backbone units, 1 glcur side chain) [extracellular space] => ADP [cytosol] + H+ [cytosol] + Phosphate [cytosol] + Xylan (4 backbone units, 1 glcur side chain) [cytosol]. Oligo-xylan ABC transport, no gene assigned.
- ATP [cytosol] + H2O [cytosol] + Xylobiose [extracellular space] => ADP [cytosol] + H+ [cytosol] + Phosphate [cytosol] + Xylobiose [cytosol]. Xylobiose ABC transport, no gene assigned.
- H+ [extracellular space] + D-Xylose [extracellular space] => H+ [cytosol] + D-Xylose [cytosol]. D-xylose transport in via proton symport, encoded by WP_054558784.1 or WP_054559598.1.
- Zinc [cytosol] + H+ [extracellular space] + Potassium [extracellular space] => H+ [cytosol] + Potassium [cytosol] + Zinc [extracellular space]. Zinc transport out via antiport, encoded by WP_054559903.1.

Genes: WP_054558111.1, WP_054558634.1, WP_054559903.1, WP_054557682.1, WP_054558451.1, WP_054559372.1, WP_054559468.1, WP_054558952.1, WP_054557517.1, WP_054558852.1, WP_054559598.1, WP_054560323.1, WP_054560329.1, WP_054557569.1, WP_054558353.1, WP_054557845.1, WP_054560016.1, WP_054557690.1, WP_054559237.1, WP_054557764.1, WP_054559075.1, WP_054557741.1, WP_054560208.1, WP_083467602.1, WP_054558594.1, WP_054558712.1, WP_054558973.1, WP_054558784.1

Subsystem: Transport